Path2Models BMID000000142102: Glycolysis / Gluconeogenesis
Organism: Encephalitozoon hellem (strain ATCC 50504)
28 reactions and 14 genes.
The model assigns no subsystems; reactions are grouped by the KEGG pathway of their KEGG reaction, so a group may be only a fragment of its pathway. Arrows are two-way because the pipeline did not curate directions.

- D-fructofuranose 1,6-bisphosphate(4-) <=> D-glyceraldehyde 3-phosphate + glycerone phosphate in the intracellular. D-fructose-1,6-bisphosphate D-glyceraldehyde-3-phosphate-lyase (glycerone-phosphate-forming) (EC 4.1.2.13), encoded by EHEL_010100.
- H(+) + NADH(2-) + 3-phosphonato-D-glyceroyl phosphate(4-) <=> D-glyceraldehyde 3-phosphate + NAD(+) + phosphate in the intracellular. D-glyceraldehyde-3-phosphate:NAD+ oxidoreductase (phosphorylating) (EC 1.2.1.12, 1.2.1.13, 1.2.1.59), encoded by EHEL_070770.
- glycerone phosphate <=> D-glyceraldehyde 3-phosphate in the intracellular. D-glyceraldehyde-3-phosphate aldose-ketose-isomerase (EC 5.3.1.1), encoded by EHEL_110110.
- H(+) + 3-phosphonato-D-glyceroyl phosphate(4-) + NADPH <=> NADP(+) + D-glyceraldehyde 3-phosphate + phosphate in the intracellular. D-glyceraldehyde-3-phosphate:NADP+ oxidoreductase (phosphorylating) (EC 1.2.1.13, 1.2.1.59), encoded by EHEL_070770.
- H(+) + NADH(2-) + Enzyme N6-(lipoyl)lysine <=> dihydrolipoylprotein + NAD(+) in the intracellular. enzyme N6-(dihydrolipoyl)lysine:NAD+ oxidoreductase (EC 1.8.1.4), encoded by EHEL_041090 or EHEL_091030.
- dihydrolipoylprotein + acetyl-CoA(4-) <=> CoA + [Dihydrolipoyllysine-residue acetyltransferase] S-acetyldihydrolipoyllysine in the intracellular. acetyl-CoA:enzyme N6-(dihydrolipoyl)lysine S-acetyltransferase (EC 2.3.1.12), encoded by EHEL_041090 or EHEL_091030.
- H(+) + [Dihydrolipoyllysine-residue acetyltransferase] S-acetyldihydrolipoyllysine + Thiamine diphosphate <=> 2-Hydroxyethyl-ThPP + Enzyme N6-(lipoyl)lysine in the intracellular. R03270 (EC 1.2.4.1), encoded by EHEL_041090 or EHEL_091030.
- H(+) + H(+) + pyruvate + Thiamine diphosphate <=> CO(2) + 2-Hydroxyethyl-ThPP in the intracellular. pyruvate:thiamin diphosphate acetaldehydetransferase (decarboxylating) (EC 1.2.4.1, 2.2.1.6, 4.1.1.1), encoded by EHEL_041090 or EHEL_091030.
- H(+) + CO(2) + reduced ferredoxin + acetyl-CoA(4-) <=> CoA + oxidized ferredoxin + pyruvate in the intracellular. pyruvate:ferredoxin 2-oxidoreductase (CoA-acetylating) (EC 1.2.7.-, 1.2.7.1), encoded by EHEL_041090 or EHEL_091030.
- pyruvate + ATP <=> H(+) + ADP + phosphoenolpyruvate in the intracellular. ATP:pyruvate 2-O-phosphotransferase (EC 2.7.1.40), encoded by EHEL_090610 or EHEL_061520.
- H2O + phosphoenolpyruvate <=> 2-phospho-D-glycerate in the intracellular. 2-phospho-D-glycerate hydro-lyase (phosphoenolpyruvate-forming) (EC 4.2.1.11), encoded by EHEL_101720.
- 3-phospho-D-glycerate <=> 2-phospho-D-glycerate in the intracellular. 2-Phospho-D-glycerate 2,3-phosphomutase (EC 5.4.2.1, 5.4.2.4), encoded by EHEL_101070.
- H(+) + D-fructofuranose 1,6-bisphosphate(4-) + ADP <=> ATP + beta-D-fructofuranose 6-phosphate(2-) in the intracellular. ATP:D-fructose-6-phosphate 1-phosphotransferase (EC 2.7.1.11), encoded by EHEL_030590.
- beta-D-fructofuranose 6-phosphate(2-) <=> alpha-D-glucose 6-phosphate(2-) in the intracellular. alpha-D-Glucose 6-phosphate ketol-isomerase (EC 5.3.1.9), encoded by EHEL_050730.
- alpha-D-glucose 6-phosphate(2-) <=> beta-D-glucose 6-phosphate(2-) in the intracellular. alpha-D-Glucose 6-phosphate ketol-isomerase (EC 5.1.3.15, 5.3.1.9), encoded by EHEL_050730.
- beta-D-fructofuranose 6-phosphate(2-) <=> beta-D-glucose 6-phosphate(2-) in the intracellular. D-glucose-6-phosphate aldose-ketose-isomerase (EC 5.3.1.9), encoded by EHEL_050730.
- H(+) + beta-D-glucose 6-phosphate(2-) + ADP <=> beta-D-glucose + ATP in the intracellular. ATP:beta-D-glucose 6-phosphotransferase (EC 2.7.1.1, 2.7.1.2), encoded by EHEL_111430.
- beta-D-glucose + an oligophosphate <=> an oligophosphate + beta-D-glucose 6-phosphate(2-) in the intracellular. Polyphosphate:D-glucose 6-phosphotransferase (EC 2.7.1.63), encoded by EHEL_111430.
- an oligophosphate + alpha-D-glucose <=> an oligophosphate + alpha-D-glucose 6-phosphate(2-) in the intracellular. Polyphosphate:D-glucose 6-phosphotransferase (EC 2.7.1.63), encoded by EHEL_111430.
- H(+) + alpha-D-glucose 6-phosphate(2-) + ADP <=> ATP + alpha-D-glucose in the intracellular. ATP:alpha-D-glucose 6-phosphotransferase (EC 2.7.1.1, 2.7.1.2), encoded by EHEL_111430.
- H2O + alpha-D-glucose 6-phosphate(2-) <=> phosphate + alpha-D-glucose in the intracellular. alpha-D-Glucose 6-phosphate phosphohydrolase (EC 3.1.3.9), encoded by EHEL_111430.
- H(+) + AMP + alpha-D-glucose 6-phosphate(2-) <=> ADP + alpha-D-glucose in the intracellular. ADP:D-glucose 6-phosphotransferase (EC 2.7.1.147), encoded by EHEL_111430.
- H(+) + AMP + beta-D-glucose 6-phosphate(2-) <=> beta-D-glucose + ADP in the intracellular. ADP:D-glucose 6-phosphotransferase (EC 2.7.1.147), encoded by EHEL_111430.
- H2O + D-fructofuranose 1,6-bisphosphate(4-) <=> beta-D-fructofuranose 6-phosphate(2-) + phosphate in the intracellular. D-Fructose-1,6-bisphosphate 1-phosphohydrolase (EC 3.1.3.11), encoded by EHEL_030590.
- H(+) + AMP + D-fructofuranose 1,6-bisphosphate(4-) <=> ADP + beta-D-fructofuranose 6-phosphate(2-) in the intracellular. ADP:D-fructose-6-phosphate 1-phosphotransferase (EC 2.7.1.146), encoded by EHEL_030590.
- 3-phosphonato-D-glyceroyl phosphate(4-) + ADP <=> 3-phospho-D-glycerate + ATP in the intracellular. ATP:3-phospho-D-glycerate 1-phosphotransferase (EC 2.7.2.3), encoded by EHEL_050360.
- diphosphate(3-) + AMP + acetyl-CoA(4-) <=> CoA + acetate + ATP in the intracellular. Acetate:CoA ligase (AMP-forming) (EC 6.2.1.1), encoded by EHEL_050350.
- CoA + acetate + ATP <=> acetyl-CoA(4-) + ADP + phosphate in the intracellular. Acetate:CoA ligase (ADP-forming) (EC 6.2.1.13), encoded by EHEL_050350.